Organism: Hordeum vulgare
Source: PlantRegMap
Method: promoter motif matches that lie in conserved elements or pass the FunTFBS conservation filter

Targets with a functional binding site (FunTFBS) (8):
MLOC_19705, MLOC_52533, MLOC_5485, MLOC_55528, MLOC_66541, MLOC_68556, MLOC_80235, MLOC_81795

Targets with a motif in a conserved element (12):
EPlHVUG00000010030, MLOC_10713, MLOC_18686, MLOC_2453, MLOC_50944, MLOC_50995, MLOC_5322, MLOC_61089, MLOC_61206, MLOC_6156, MLOC_69899, MLOC_76503

Regulon: MLOC_56103 targets
